Aliivibrio_sp__A24_bc68__testmultiplegenomes_RAST_fbamodel_SEED_model (TheMEMOLab/SalmonMicrobialGenomeAtlas_SMGA): Methane metabolism
Organism: Aliivibrio sp.
7 reactions and 9 genes.
The model file names no subsystems; reactions are grouped by the subsystem or pathway that their identifiers have in BiGG, VMH, KEGG or MetaCyc, so a group may be only a fragment of its pathway.

reaction | equation | compartment | EC | gene rule | PMID
rxn06299_c0: Hydrogen Coenzyme F420 oxidoreductase | Coenzyme F420 + H2 <=> Reduced coenzyme F420 | cytosol_0 | 1.12.98.1 | Aliivibrio_sp._A24_bc68__testmultiplegenomes.RAST.CDS.1514 | -
rxn00545_c0: ATP:D-fructose-6-phosphate 1-phosphotransferase | ATP + D-fructose-6-phosphate => ADP + H+ + D-fructose-1,6-bisphosphate | cytosol_0 | 2.7.1.11 | Aliivibrio_sp._A24_bc68__testmultiplegenomes.RAST.CDS.277 | -
rxn00549_c0: D-Fructose-1,6-bisphosphate 1-phosphohydrolase | H2O + D-fructose-1,6-bisphosphate => Phosphate + D-fructose-6-phosphate | cytosol_0 | 3.1.3.11 | Aliivibrio_sp._A24_bc68__testmultiplegenomes.RAST.CDS.2615 or Aliivibrio_sp._A24_bc68__testmultiplegenomes.RAST.CDS.2667 | -
rxn00786_c0: D fructose 1 6 bisphosphate D glyceraldehyde 3 phosphate lyase glycerone phosphate forming | D-fructose-1,6-bisphosphate <=> Glycerone-phosphate + Glyceraldehyde3-phosphate | cytosol_0 | 4.1.2.13 | Aliivibrio_sp._A24_bc68__testmultiplegenomes.RAST.CDS.2426 | -
rxn04792_c0: S-(hydroxymethyl)glutathione dehydrogenase | NAD + S-(Hydroxymethyl)glutathione <=> NADH + H+ + S-Formylglutathione | cytosol_0 | 1.-.-.-, 1.1.1.284 | Aliivibrio_sp._A24_bc68__testmultiplegenomes.RAST.CDS.2210 or Aliivibrio_sp._A24_bc68__testmultiplegenomes.RAST.CDS.2213 | -
rxn00377_c0: S-Formylglutathione hydrolase | H2O + S-Formylglutathione <=> GSH + Formate + H+ | cytosol_0 | 3.1.2.12 | Aliivibrio_sp._A24_bc68__testmultiplegenomes.RAST.CDS.2214 | -
rxn04791_c0: S-(hydroxymethyl)glutathione synthase | GSH + Formaldehyde <=> S-(Hydroxymethyl)glutathione | cytosol_0 | 4.4.1.22 | Aliivibrio_sp._A24_bc68__testmultiplegenomes.RAST.CDS.3895 | -